Pathway: Fatty acid degradation - Pseudosulfitobacter sp. DSM 107133
KEGG pathway psdm00071
Organism: Pseudosulfitobacter sp. DSM 107133
The steps and any description are KEGG's general ones. This genome's genes are matched to them by orthology.
Only part of this genome's gene assignments is listed here.
Class: Metabolism > Lipid metabolism

## Reactions
Palmitoyl-CoA => trans-Hexadec-2-enoyl-CoA. Palmitoyl-CoA + FAD <=> trans-Hexadec-2-enoyl-CoA + FADH2 (R01279, EC 1.3.8.7, 1.3.99.-). Catalysed by acyl-CoA dehydrogenase: mmgC_1 (DSM107133_00205), mmgC_2 (DSM107133_00521); acyl-CoA dehydrogenase: fadE (DSM107133_04126).
Tetradecanoyl-CoA => trans-Tetradec-2-enoyl-CoA. Tetradecanoyl-CoA + FAD <=> trans-Tetradec-2-enoyl-CoA + FADH2 (R03990, EC 1.3.8.7, 1.3.99.-). Catalysed by acyl-CoA dehydrogenase: mmgC_1, mmgC_2; acyl-CoA dehydrogenase: fadE.
Lauroyl-CoA => 2-trans-Dodecenoyl-CoA. Lauroyl-CoA + FAD <=> 2-trans-Dodecenoyl-CoA + FADH2 (R03857, EC 1.3.8.7, 1.3.99.-). Catalysed by acyl-CoA dehydrogenase: mmgC_1, mmgC_2; acyl-CoA dehydrogenase: fadE.
Decanoyl-CoA => trans-Dec-2-enoyl-CoA. Decanoyl-CoA + FAD <=> trans-Dec-2-enoyl-CoA + FADH2 (R04754, EC 1.3.8.7, 1.3.99.-). Catalysed by acyl-CoA dehydrogenase: mmgC_1, mmgC_2; acyl-CoA dehydrogenase: fadE.
Octanoyl-CoA => trans-Oct-2-enoyl-CoA. Octanoyl-CoA + FAD <=> trans-Oct-2-enoyl-CoA + FADH2 (R03777, EC 1.3.8.7, 1.3.99.-). Catalysed by acyl-CoA dehydrogenase: mmgC_1, mmgC_2; acyl-CoA dehydrogenase: fadE.
Hexanoyl-CoA => trans-Hex-2-enoyl-CoA. Hexanoyl-CoA + FAD <=> trans-Hex-2-enoyl-CoA + FADH2 (R04751, EC 1.3.8.7, 1.3.99.-). Catalysed by acyl-CoA dehydrogenase: mmgC_1, mmgC_2; acyl-CoA dehydrogenase: fadE.
Butanoyl-CoA => Crotonoyl-CoA. Butanoyl-CoA + FAD <=> FADH2 + Crotonoyl-CoA (R01175, EC 1.3.8.7, 1.3.99.-). Catalysed by acyl-CoA dehydrogenase: mmgC_1, mmgC_2; acyl-CoA dehydrogenase: fadE.
Glutaryl-CoA => Crotonoyl-CoA. Glutaryl-CoA + FAD <=> FADH2 + Crotonoyl-CoA + CO2 (R02487, EC 1.3.8.6). Catalysed by glutaryl-CoA dehydrogenase: acdA_2 (DSM107133_02736).
Primary alcohol <=> Aldehyde. Primary alcohol + NAD+ <=> Aldehyde + NADH + H+ (R00623, EC 1.1.1.1). Catalysed by S-(hydroxymethyl)glutathione dehydrogenase / alcohol dehydrogenase: flhA_1 (DSM107133_00969).
